A KEGG organism pathway
Organism: Drosophila simulans (Eukaryotes > Animals > Insects > Diptera)
The steps and any description are KEGG's general ones. This genome's genes are matched to them by orthology.

[Reaction sequence 1 (genes listed for only part of it)]
(1) L-Lysine => N6-(L-1,3-Dicarboxypropyl)-L-lysine. N6-(L-1,3-Dicarboxypropyl)-L-lysine + NADP+ + H2O <=> L-Lysine + 2-Oxoglutarate + NADPH + H+ (R00716, EC 1.5.1.8). Catalysed by alpha-aminoadipic semialdehyde synthase: Dsim_GD22468 (Dsimw501_GD22468).
(2) N6-(L-1,3-Dicarboxypropyl)-L-lysine <=> L-2-Aminoadipate 6-semialdehyde. N6-(L-1,3-Dicarboxypropyl)-L-lysine + NAD+ + H2O <=> L-Glutamate + L-2-Aminoadipate 6-semialdehyde + NADH + H+ (R02313, EC 1.5.1.9). Catalysed by alpha-aminoadipic semialdehyde synthase: Dsim_GD22468.
(3) L-2-Aminoadipate 6-semialdehyde => L-2-Aminoadipate. L-2-Aminoadipate 6-semialdehyde + NAD+ + H2O <=> L-2-Aminoadipate + NADH + H+ (R03102, EC 1.2.1.31). Catalysed by aldehyde dehydrogenase family 7 member A1: Dsim_GD12292 (Dsimw501_GD12292). Alternatively: L-2-Aminoadipate 6-semialdehyde + NADP+ + H2O <=> L-2-Aminoadipate + NADPH + H+ (R03103, EC 1.2.1.31). Catalysed by aldehyde dehydrogenase family 7 member A1: Dsim_GD12292.
(4) L-2-Aminoadipate <=> 2-Oxoadipate. Reaction R01939. No gene is listed for this step.
(5) 2-Oxoadipate + Enzyme N6-(lipoyl)lysine => [Dihydrolipoyllysine-residue succinyltransferase] S-glutaryldihydrolipoyllysine. 2-Oxoadipate + Enzyme N6-(lipoyl)lysine <=> [Dihydrolipoyllysine-residue succinyltransferase] S-glutaryldihydrolipoyllysine + CO2 (R01940, EC 1.2.4.-). Catalysed by 2-oxoadipate dehydrogenase E1 component: Dsim_GD21563 (Dsimw501_GD21563). Alternatively: 2-Oxoadipate + Thiamin diphosphate <=> 4-Carboxy-1-hydroxybutyryl-ThPP + CO2 (R13166, EC 1.2.4.-). Catalysed by 2-oxoadipate dehydrogenase E1 component: Dsim_GD21563. Then: 4-Carboxy-1-hydroxybutyryl-ThPP + Enzyme N6-(lipoyl)lysine <=> [Dihydrolipoyllysine-residue succinyltransferase] S-glutaryldihydrolipoyllysine + Thiamin diphosphate (R13167, EC 1.2.4.-). Catalysed by 2-oxoadipate dehydrogenase E1 component: Dsim_GD21563.
(6) [Dihydrolipoyllysine-residue succinyltransferase] S-glutaryldihydrolipoyllysine => Glutaryl-CoA. Glutaryl-CoA + Enzyme N6-(dihydrolipoyl)lysine <=> CoA + [Dihydrolipoyllysine-residue succinyltransferase] S-glutaryldihydrolipoyllysine (R02571, EC 2.3.1.61). Catalysed by 2-oxoglutarate dehydrogenase E2 component (dihydrolipoamide succinyltransferase): Dsim_GD18745 (Dsimw501_GD18745).
  Alternative to steps 5-6: 2-Oxoadipate => Glutaryl-CoA. 2-Oxoadipate + CoA + NAD+ <=> Glutaryl-CoA + CO2 + NADH + H+ (R01933, EC 1.2.1.-). Catalysed by dihydrolipoyl dehydrogenase: Dsim_GD14729 (Dsimw501_GD14729); 2-oxoglutarate dehydrogenase E2 component (dihydrolipoamide succinyltransferase): Dsim_GD18745; 2-oxoadipate dehydrogenase E1 component: Dsim_GD21563.
(7) New starting compound: Enzyme N6-(dihydrolipoyl)lysine => Enzyme N6-(lipoyl)lysine. Enzyme N6-(dihydrolipoyl)lysine + NAD+ <=> Enzyme N6-(lipoyl)lysine + NADH + H+ (R07618, EC 1.8.1.4). Catalysed by dihydrolipoyl dehydrogenase: Dsim_GD14729.
(8) From the product of step 6: Glutaryl-CoA => Crotonoyl-CoA. Glutaryl-CoA + Electron-transferring flavoprotein <=> Crotonoyl-CoA + Reduced electron-transferring flavoprotein + CO2 (R02488, EC 1.3.8.6). Catalysed by glutaryl-CoA dehydrogenase: Dsim_GD22569 (Dsimw501_GD22569).
(9) Crotonoyl-CoA => (S)-3-Hydroxybutanoyl-CoA. (S)-3-Hydroxybutanoyl-CoA <=> Crotonoyl-CoA + H2O (R03026, EC 4.2.1.17). Catalysed by enoyl-CoA hydratase: Dsim_GD25738 (Dsimw501_GD25738); enoyl-CoA hydratase / long-chain 3-hydroxyacyl-CoA dehydrogenase: Dsim_GD22351 (Dsimw501_GD22351).
(10) (S)-3-Hydroxybutanoyl-CoA <=> Acetoacetyl-CoA. Reaction R01975. No gene is listed for this step.

[Further reactions]
  Acetoacetyl-CoA => Acetyl-CoA. 2 Acetyl-CoA <=> CoA + Acetoacetyl-CoA (R00238, EC 2.3.1.9). Catalysed by acetyl-CoA C-acetyltransferase: Dsim_GD24579 (Dsimw501_GD24579), Dsim_GD13606 (Dsimw501_GD13606).
  Protein lysine => Procollagen 5-hydroxy-L-lysine. Protein lysine + 2-Oxoglutarate + Oxygen <=> Procollagen 5-hydroxy-L-lysine + Succinate + CO2 (R03376, EC 1.14.11.4). Catalysed by procollagen-lysine,2-oxoglutarate 5-dioxygenase, invertebrate: Dsim_GD12814 (Dsimw501_GD12814).
  Procollagen 5-hydroxy-L-lysine => 5-(D-Galactosyloxy)-L-lysine-procollagen. UDP-alpha-D-galactose + Procollagen 5-hydroxy-L-lysine <=> UDP + 5-(D-Galactosyloxy)-L-lysine-procollagen (R03380, EC 2.4.1.50). Catalysed by collagen beta-1,O-galactosyltransferase: Dsim_GD27319 (Dsimw501_GD27319).
  L-Hydroxylysine => 5-Phosphooxy-L-lysine. GTP + L-Hydroxylysine <=> GDP + 5-Phosphooxy-L-lysine (R03378, EC 2.7.1.81). Catalysed by hydroxylysine kinase: Dsim_GD24148 (Dsimw501_GD24148).
  Protein lysine => Protein N6-methyl-L-lysine. Protein lysine + S-Adenosyl-L-methionine <=> Protein N6-methyl-L-lysine + S-Adenosyl-L-homocysteine (R03875, EC 2.1.1.354, 2.1.1.355, 2.1.1.356, 2.1.1.357, 2.1.1.359, 2.1.1.360, 2.1.1.361, 2.1.1.367, 2.1.1.60). Catalysed by [histone H3]-lysine9 N-methyltransferase (ecotropic virus integration site 1 protein): Dsim_GD21809 (Dsimw501_GD21809); [histone H3]-lysine4 N-trimethyltransferase ASH1L: Dsim_GD12268 (Dsimw501_GD12268); [histone H3]-lysine4 N-trimethyltransferase MLL1: Dsim_GD20433 (Dsimw501_GD20433); [histone H3]-lysine4 N-trimethyltransferase MLL3: Dsim_GD16408 (Dsimw501_GD16408); [histone H3]-lysine9 N-trimethyltransferase EHMT: Dsim_GD16494 (Dsimw501_GD16494); [histone H3]-lysine4 N-trimethyltransferase SETD1: Dsim_GD11928 (Dsimw501_GD11928); [histone H3]-lysine36 N-trimethyltransferase: Dsim_GD17127 (Dsimw501_GD17127); [histone H3]-lysine36 N-dimethyltransferase NSD2: Dsim_GD18047 (Dsimw501_GD18047); [histone H3]-lysine4/36 N-trimethyltransferase SMYD: Dsim_GD29063 (Dsimw501_GD29063); [histone H3]-lysine79 N-trimethyltransferase: Dsim_GD19874 (Dsimw501_GD19874); [histone H4]-lysine20 N-methyltransferase SETD8: Dsim_GD18956 (Dsimw501_GD18956); [histone H3]-lysine27 N-trimethyltransferase EZH2: Dsim_GD12857 (Dsimw501_GD12857); [histone H3]-lysine36 N-dimethyltransferase SETMAR: Dsim_GD18718 (Dsimw501_GD18718); calmodulin-lysine N-methyltransferase: Dsim_GD21704 (Dsimw501_GD21704).
  Protein N6-methyl-L-lysine => Protein N6,N6-dimethyl-L-lysine. S-Adenosyl-L-methionine + Protein N6-methyl-L-lysine <=> S-Adenosyl-L-homocysteine + Protein N6,N6-dimethyl-L-lysine (R04866, EC 2.1.1.354, 2.1.1.355, 2.1.1.356, 2.1.1.357, 2.1.1.359, 2.1.1.360, 2.1.1.362, 2.1.1.60). Catalysed by [histone H3]-lysine4 N-trimethyltransferase ASH1L: Dsim_GD12268; [histone H3]-lysine4 N-trimethyltransferase MLL1: Dsim_GD20433; [histone H3]-lysine4 N-trimethyltransferase MLL3: Dsim_GD16408; [histone H3]-lysine9 N-trimethyltransferase EHMT: Dsim_GD16494; [histone H3]-lysine4 N-trimethyltransferase SETD1: Dsim_GD11928; [histone H3]-lysine36 N-trimethyltransferase: Dsim_GD17127; [histone H3]-lysine36 N-dimethyltransferase NSD2: Dsim_GD18047; [histone H3]-lysine4/36 N-trimethyltransferase SMYD: Dsim_GD29063; [histone H3]-lysine79 N-trimethyltransferase: Dsim_GD19874; [histone H4]-N-methyl-L-lysine20 N-methyltransferase: Dsim_GD16466 (Dsimw501_GD16466); [histone H3]-lysine27 N-trimethyltransferase EZH2: Dsim_GD12857; [histone H3]-lysine36 N-dimethyltransferase SETMAR: Dsim_GD18718; calmodulin-lysine N-methyltransferase: Dsim_GD21704.
  Protein N6,N6-dimethyl-L-lysine => Protein N6,N6,N6-trimethyl-L-lysine. S-Adenosyl-L-methionine + Protein N6,N6-dimethyl-L-lysine <=> S-Adenosyl-L-homocysteine + Protein N6,N6,N6-trimethyl-L-lysine (R04867, EC 2.1.1.354, 2.1.1.355, 2.1.1.356, 2.1.1.359, 2.1.1.360, 2.1.1.366, 2.1.1.60). Catalysed by [histone H3]-lysine4 N-trimethyltransferase ASH1L: Dsim_GD12268; [histone H3]-lysine4 N-trimethyltransferase MLL1: Dsim_GD20433; [histone H3]-lysine4 N-trimethyltransferase MLL3: Dsim_GD16408; [histone H3]-lysine9 N-trimethyltransferase EHMT: Dsim_GD16494; [histone H3]-N6,N6-dimethyl-lysine9 N-methyltransferase: Dsim_GD24920 (Dsimw501_GD24920); [histone H3]-lysine4 N-trimethyltransferase SETD1: Dsim_GD11928; [histone H3]-lysine36 N-trimethyltransferase: Dsim_GD17127; [histone H3]-lysine36 N-dimethyltransferase NSD2: Dsim_GD18047; [histone H3]-lysine4/36 N-trimethyltransferase SMYD: Dsim_GD29063; [histone H3]-lysine79 N-trimethyltransferase: Dsim_GD19874; [histone H3]-lysine27 N-trimethyltransferase EZH2: Dsim_GD12857; calmodulin-lysine N-methyltransferase: Dsim_GD21704.
  N6,N6,N6-Trimethyl-L-lysine => (3S)-3-Hydroxy-N6,N6,N6-trimethyl-L-lysine. N6,N6,N6-Trimethyl-L-lysine + 2-Oxoglutarate + Oxygen <=> (3S)-3-Hydroxy-N6,N6,N6-trimethyl-L-lysine + Succinate + CO2 (R03451, EC 1.14.11.8). Catalysed by trimethyllysine dioxygenase: Dsim_GD20068 (Dsimw501_GD20068).
  4-Trimethylammoniobutanal => 4-Trimethylammoniobutanoate. 4-Trimethylammoniobutanal + NAD+ + H2O <=> 4-Trimethylammoniobutanoate + NADH + H+ (R03283, EC 1.2.1.3). Catalysed by aldehyde dehydrogenase (NAD+): Dsim_GD23600 (Dsimw501_GD23600), Dsim_GD18107 (Dsimw501_GD18107); aldehyde dehydrogenase family 7 member A1: Dsim_GD12292.
  4-Trimethylammoniobutanoate => Carnitine. 4-Trimethylammoniobutanoate + 2-Oxoglutarate + Oxygen <=> Carnitine + Succinate + CO2 (R02397, EC 1.14.11.1). Catalysed by gamma-butyrobetaine dioxygenase: Dsim_GD16541 (Dsimw501_GD16541), Dsim_GD17176 (Dsimw501_GD17176), Dsim_GD25765 (Dsimw501_GD25765).

The pathway described above: Lysine degradation - Drosophila simulans
KEGG pathway dsi00310
Class: Metabolism > Amino acid metabolism
